Oxidoreductases: acting on phosphorus or arsenic in donors (EC 1.20) in the metabolic network maranas_iVS941_09292015 of Methanosarcina acetivorans (strain ATCC 35395 / DSM 2834 / JCM 12185 / C2A)

- glutharedoxin:arsenate oxidoreductase (R05747): arsenite(3-) + glutaredoxin disulfide <=> arsenate + glutaredoxin [cytoplasm]. Genes: MA3103. EC 1.20.4.1
